L-phenylalanine biosynthesis in Flavisolibacter ginsengisoli DSM 18119

Class: Amino-acid biosynthesis. Proteins placed by automatic annotation (unreviewed entries).

Sub-pathway: phenylpyruvate from prephenate
Step 1 of 1: prephenate dehydratase (EC 4.2.1.51). Genes: SAMN02745131_01289 (A0A1M4X0T2)
  prephenate + H(+) = 3-phenylpyruvate + CO2 + H2O [RHEA:21648]
